MapMan bin: Chromatin organisation > organelle machinery > plastid nucleoid-associated activities
Species: Eucalyptus grandis
Database: MapMan bin assignment (PLAZA 5.0)
Identifier: 12.6.2
Parent bin: Chromatin organisation > organelle machinery
Child terms with annotated genes: Chromatin organisation > organelle machinery > plastid nucleoid-associated activities > DNA-binding factor (PEND) (1); Chromatin organisation > organelle machinery > plastid nucleoid-associated activities > regulatory protein (TCP34) (1)

Chromatin organisation > organelle machinery > plastid nucleoid-associated activities > DNA-binding factor (PEND) (1):
- LOC104454131 (uncharacterized LOC104454131)

Chromatin organisation > organelle machinery > plastid nucleoid-associated activities > regulatory protein (TCP34) (1):
- LOC104433503 (uncharacterized LOC104433503)
